Acylcarnitine (9Z,11E)-octadeca-9,11-dienoylcarnitine (SMP0124331, PW125787)

Organism: Homo sapiens
Category: Metabolic

Reactions among these elements:
1. Malonyl-CoA => Acetyl-CoA + Carbon dioxide; catalysed by Malonyl-CoA decarboxylase, mitochondrial (MLYCD)
2. Acetyl-CoA + L-Carnitine <=> L-Acetylcarnitine + Coenzyme A; catalysed by Carnitine O-acetyltransferase (CRAT)
3. L-Acetylcarnitine + L-Carnitine => Acetyl-CoA + Coenzyme A; catalysed by Carnitine O-acetyltransferase (CRAT)
4. Acetyl-CoA => Malonyl-CoA; catalysed by Acetyl-CoA carboxylase 1 (ACACA)

Proteins:
Carnitine O-palmitoyltransferase 1, liver isoform (CPT1A, P50416); Long-chain fatty acid transport protein 1 (SLC27A1, Q6PCB7); Mitochondrial carnitine/acylcarnitine carrier protein (SLC25A20, O43772); Long-chain-fatty-acid--CoA ligase 1 (ACSL1, P33121); Acetyl-CoA carboxylase 1 (ACACA, Q13085); Malonyl-CoA decarboxylase, mitochondrial (MLYCD, O95822); Carnitine O-palmitoyltransferase 2, mitochondrial (CPT2, P23786); Carnitine O-acetyltransferase (CRAT, P43155); Transporter

Genes in the diagram:
SLC22A5

Compounds and other labels in the diagram:
Acetyl-CoA; Adenosine monophosphate; Adenosine triphosphate; Biotin; Carbon dioxide; Coenzyme A; Fatty Acids; L-Acetylcarnitine; L-Carnitine; Magnesium; Malonyl-CoA; Manganese; Pyrophosphate

Summary:
(9Z,11E)-octadeca-9,11-dienoylcarnitine is an acylcarnitine. The general role of acylcarnitines is to transport acyl-groups, organic acids and fatty acids, from the cytoplasm into the mitochondria so that they can be broken down to produce energy. As part of this process, (9Z,11E)-octadeca-9,11-dienoic acid is first transported into the cell via the long-chain fatty acid transport protein 1 (FATP1). Once inside the cell it undergoes a reaction to form an acyl-CoA derivative called (9Z,11E)-octadeca-9,11-dienoyl-CoA. This reaction is facilitated by the long-chain fatty-acid CoA ligase 1 protein, which adds a CoA moiety to appropriate acyl groups. Many acyl-CoA groups will then further react with other zwitterionic compounds such as carnitine (to form acylcarnitines) and amino acids (to form acyl amides). The carnitine needed to form acylcarnitines inside the cell is transported into the cell by the organic cation/carnitine transporter 2. In forming an acylcarnitine derivative, (9Z,11E)-octadeca-9,11-dienoyl-CoA reacts with L-carnitine to form (9Z,11E)-octadeca-9,11-dienoylcarnitine. This reaction is catalyzed by carnitine O-palmitoyltransferase. This enzyme resides in the mitochondrial outer membrane. While this reaction takes place, the (9Z,11E)-octadeca-9,11-dienoylcarnitine is moved into the mitochondrial intermembrane space. Following the reaction, the newly synthesized acylcarnitine is transported into the mitochondrial matrix by a mitochondrial carnitine/acylcarnitine carrier protein found in the mitochondrial inner membrane. Once in the matrix, (9Z,11E)-octadeca-9,11-dienoylcarnitine can react with the carnitine O-palmitoyltransferase 2 enzyme found in the mitochondrial inner membrane to once again form (9Z,11E)-octadeca-9,11-dienoyl-CoA and L-carnitine. (9Z,11E)-octadeca-9,11-dienoyl-CoA then enters into the mitochondrial beta-oxidation pathway to form aceytl-CoA. Acetyl-CoA can go on to enter the TCA cycle, or it can react with L-carnitine to form L-acetylcarnitine in a reaction catalyzed by Carnitine O-acetyltransferase. This reaction can occur in both directions, and L-acetylcarnitine and CoA can react to form acetyl-CoA and L-carnitine in certain circumstances. Finally, acetyl-CoA in the cytosol can be catalyzed by acetyl-CoA carboxylase 1 to form malonyl-CoA, which inhibits the action of carnitine O-palmitoyltransferase 1, thereby preventing (9Z,11E)-octadeca-9,11-dienoylcarnitine from forming and thereby preventing it from being transported into the mitochondria.

References:
PMID 1607358, PMID 8584017, PMID 14702039, PMID 12189492, PMID 7892212